A KEGG organism pathway
Organism: Roseimaritima ulvae (Prokaryotes > Bacteria > Planctomycetota > Roseimaritima)
Derived from the reference map by orthology, which does not show that the pathway is active here.

Reaction sequence 1 (genes listed for only part of it):
Step 1: D-Erythrose 4-phosphate <=> 4-Phospho-D-erythronate. Reaction R01825. No gene is listed for this step.
Step 2: 4-Phospho-D-erythronate <=> 2-Oxo-3-hydroxy-4-phosphobutanoate. Reaction R04210. No gene is listed for this step.
Step 3: 2-Oxo-3-hydroxy-4-phosphobutanoate <=> O-Phospho-4-hydroxy-L-threonine. O-Phospho-4-hydroxy-L-threonine + 2-Oxoglutarate <=> 2-Oxo-3-hydroxy-4-phosphobutanoate + L-Glutamate (R05085, EC 2.6.1.52). Catalysed by phosphoserine aminotransferase: serC (UC8_49410).
Step 4: O-Phospho-4-hydroxy-L-threonine => 2-Amino-3-oxo-4-phosphonooxybutyrate. O-Phospho-4-hydroxy-L-threonine + NAD+ <=> 2-Amino-3-oxo-4-phosphonooxybutyrate + NADH + H+ (R05681, EC 1.1.1.262). Catalysed by 4-hydroxythreonine-4-phosphate dehydrogenase: pdxA (UC8_14920).
Step 5: 2-Amino-3-oxo-4-phosphonooxybutyrate => 3-Amino-2-oxopropyl phosphate. 2-Amino-3-oxo-4-phosphonooxybutyrate <=> 3-Amino-2-oxopropyl phosphate + CO2 (R07406, EC 1.1.1.262). Catalysed by 4-hydroxythreonine-4-phosphate dehydrogenase: pdxA.
Step 6: 3-Amino-2-oxopropyl phosphate => Pyridoxine phosphate. 3-Amino-2-oxopropyl phosphate + 1-Deoxy-D-xylulose 5-phosphate <=> Pyridoxine phosphate + Orthophosphate + 2 H2O (R05838, EC 2.6.99.2). Catalysed by pyridoxine 5-phosphate synthase: pdxJ (UC8_21550).
Step 7: Pyridoxine phosphate => Pyridoxal phosphate. Pyridoxine phosphate + Oxygen <=> Hydrogen peroxide + Pyridoxal phosphate (R00278, EC 1.4.3.5). Catalysed by pyridoxamine 5'-phosphate oxidase: pdxH (UC8_50850).

Further reactions:
* O-Phospho-4-hydroxy-L-threonine => 4-Hydroxy-L-threonine. O-Phospho-4-hydroxy-L-threonine + H2O <=> 4-Hydroxy-L-threonine + Orthophosphate (R05086, EC 4.2.3.1). Catalysed by threonine synthase: thrC (UC8_48330).
* Pyridoxine <=> Pyridoxal. Pyridoxine + Oxygen <=> Pyridoxal + Hydrogen peroxide (R01711, EC 1.4.3.5). Catalysed by pyridoxamine 5'-phosphate oxidase: pdxH.
* Pyridoxamine phosphate => Pyridoxal phosphate. Pyridoxamine phosphate + H2O + Oxygen <=> Pyridoxal phosphate + Ammonia + Hydrogen peroxide (R00277, EC 1.4.3.5). Catalysed by pyridoxamine 5'-phosphate oxidase: pdxH.
* Pyridoxamine <=> Pyridoxal. Pyridoxamine + H2O + Oxygen <=> Pyridoxal + Ammonia + Hydrogen peroxide (R01710, EC 1.4.3.5). Catalysed by pyridoxamine 5'-phosphate oxidase: pdxH.

This pathway is Vitamin B6 metabolism - Roseimaritima ulvae.
KEGG pathway rul00750
Class: Metabolism > Metabolism of cofactors and vitamins
